Organism: Physcomitrium patens
Source: MapMan bin assignment (MapMan store resource 542)

Component MED2/MED29/MED32 (1):
pp3c10_12480v3.1

Component MED3/MED27 (1):
pp3c15_4850v3.1

Component MED5/MED24/MED33 (2):
pp3c16_10580v3.1, pp3c5_25280v3.1

Component MED14 (2):
pp3c9_4280v3.1, pp3c9_5080v3.1

Component MED15 (2):
pp3c4_28000v3.1, pp3c26_14670v3.1

Component MED16 (1):
pp3c9_3120v3.1

Component MED23 (1):
pp3c27_2940v3.1

MapMan bin: RNA biosynthesis > RNA polymerase II-dependent transcription > transcription co-activation > MEDIATOR complex > tail module
Identifier: 15.3.4.4.3
Parent bin: RNA biosynthesis > RNA polymerase II-dependent transcription > transcription co-activation > MEDIATOR complex
Child terms with annotated genes: RNA biosynthesis > RNA polymerase II-dependent transcription > transcription co-activation > MEDIATOR complex > tail module > component MED2/MED29/MED32 (1); RNA biosynthesis > RNA polymerase II-dependent transcription > transcription co-activation > MEDIATOR complex > tail module > component MED3/MED27 (1); RNA biosynthesis > RNA polymerase II-dependent transcription > transcription co-activation > MEDIATOR complex > tail module > component MED5/MED24/MED33 (2); RNA biosynthesis > RNA polymerase II-dependent transcription > transcription co-activation > MEDIATOR complex > tail module > component MED14 (2); RNA biosynthesis > RNA polymerase II-dependent transcription > transcription co-activation > MEDIATOR complex > tail module > component MED15 (2); RNA biosynthesis > RNA polymerase II-dependent transcription > transcription co-activation > MEDIATOR complex > tail module > component MED16 (1); RNA biosynthesis > RNA polymerase II-dependent transcription > transcription co-activation > MEDIATOR complex > tail module > component MED23 (1)
